Folate biosynthesis in Labrenzia CP4

Genome GCF_001579905.1 (Alphaproteobacteria); 7 of 9 orthologous groups present.

- FolE, GTP cyclohydrolase I (COG0302; EC 3.5.4.16): ACP90_RS12240 (WP_023001090.1, 211 aa)
- PhoA, Alkaline phosphatase (COG1785; EC 3.1.3.1): ACP90_RS05335 (WP_023001187.1, 500 aa)
- FolB, Dihydroneopterin aldolase (COG1539; EC 4.1.2.25): ACP90_RS03885 (WP_062486879.1, 132 aa)
- FolK, 7,8-dihydro-6-hydroxymethylpterin-pyrophosphokinase (COG0801; EC 2.7.6.3): ACP90_RS02655 (WP_077291535.1, 171 aa)
- FolP, Dihydropteroate synthase (COG0294; EC 2.5.1.15): ACP90_RS02650 (WP_208993544.1, 278 aa), ACP90_RS03890 (WP_023000157.1, 294 aa)
- FolC, Folylpolyglutamate synthase/Dihydrofolate synthase (COG0285; EC 6.3.2.12;EC 6.3.2.17): ACP90_RS00685 (WP_062485970.1, 438 aa)
- FolA, Dihydrofolate reductase (COG0262; EC 1.5.1.3): ACP90_RS09445 (WP_062488164.1, 172 aa)
Not found in this genome: FolE2 (COG1469), NIF3 (COG0327)
